Organism: Acinetobacter kyonggiensis. Proteins placed by automatic annotation (unreviewed entries).

Member: enoyl-[acyl-carrier-protein] reductase (NADH) (EC 1.3.1.9). Genes: SAMN05421643_10130 (A0A1H3FFJ4)
  a 2,3-saturated acyl-[ACP] + NAD(+) = a (2E)-enoyl-[ACP] + NADH + H(+) [RHEA:10240]
Member: 3-oxoacyl-[acyl-carrier-protein] reductase (EC 1.1.1.100). Genes: SAMN05421643_12621 (A0A1H3MFK9)
  a (3R)-hydroxyacyl-[ACP] + NADP(+) = a 3-oxoacyl-[ACP] + NADPH + H(+) [RHEA:17397]
Member: beta-ketoacyl-[acyl-carrier-protein] synthase I (EC 2.3.1.41). Genes: SAMN05421643_11388 (A0A1H3KQT0)
  a fatty acyl-[ACP] + malonyl-[ACP] + H(+) = a 3-oxoacyl-[ACP] + holo-[ACP] + CO2 [RHEA:22836]
  (3Z)-decenoyl-[ACP] + malonyl-[ACP] + H(+) = 3-oxo-(5Z)-dodecenoyl-[ACP] + holo-[ACP] + CO2 [RHEA:54940]
Other members. Genes: SAMN05421643_11098 (A0A1H3JW98), acpP (SAMN05421643_11087, A0A1H3JWE2), SAMN05421643_110101 (A0A1H3JY69), SAMN05421643_12528 (A0A1H3MBZ3), acpP (SAMN05421643_12620, A0A1H3MED8)

Pathway: fatty acid biosynthesis (lipid metabolism) in Acinetobacter kyonggiensis.
